Adenosylcobalamin biosynthesis in Melaminivora alkalimesophila

Class: Cofactor biosynthesis. Proteins placed by automatic annotation (unreviewed entries).

Sub-pathway: adenosylcobalamin from cob(II)yrinate a,c-diamide
Step 2 of 7: corrinoid adenosyltransferase (EC 2.5.1.17). Genes: DFR36_10437 (A0A317RF47)
  2 cob(II)yrinate a,c diamide + reduced [electron-transfer flavoprotein] + 2 ATP = 2 adenosylcob(III)yrinate a,c-diamide + 2 triphosphate + oxidized [electron-transfer flavoprotein] + 3 H(+) [RHEA:11528]
  2 cob(II)alamin + reduced [electron-transfer flavoprotein] + 2 ATP = 2 adenosylcob(III)alamin + 2 triphosphate + oxidized [electron-transfer flavoprotein] + 3 H(+) [RHEA:28671]
Step 5 of 7: adenosylcobinamide-phosphate guanylyltransferase (EC 2.7.7.62); adenosylcobinamide kinase (EC 2.7.1.156). Genes: DFR36_10433 (A0A317RD48)
  adenosylcob(III)inamide phosphate + GTP + H(+) = adenosylcob(III)inamide-GDP + diphosphate [RHEA:22712]
  adenosylcob(III)inamide + ATP = adenosylcob(III)inamide phosphate + ADP + H(+) [RHEA:15769]
  adenosylcob(III)inamide + GTP = adenosylcob(III)inamide phosphate + GDP + H(+) [RHEA:15765]
Step 7 of 7: adenosylcobinamide-GDP ribazoletransferase (EC 2.7.8.26). Genes: cobS (DFR36_1094, A0A317R8S4)
  alpha-ribazole + adenosylcob(III)inamide-GDP = adenosylcob(III)alamin + GMP + H(+) [RHEA:16049]
  alpha-ribazole 5'-phosphate + adenosylcob(III)inamide-GDP = adenosylcob(III)alamin 5'-phosphate + GMP + H(+) [RHEA:23560]

Not placed at a step:
Other members. Genes: cobQ (DFR36_10442, A0A317RAD1), cobD (DFR36_10440, A0A317RAD7), cobD (DFR36_10227, A0A317RDU9)
